A KEGG organism pathway
Organism: Yersinia pseudotuberculosis IP 31758 (serotype O:1b) (Prokaryotes > Bacteria > Enterobacteria > Yersinia)
The steps and any description are KEGG's general ones. This genome's genes are matched to them by orthology.

Reactions:
- trans-3-Chloro-2-propene-1-ol => trans-3-Chloroallyl aldehyde. trans-3-Chloro-2-propene-1-ol + NAD+ <=> trans-3-Chloroallyl aldehyde + NADH + H+ (R05233, EC 1.1.1.1). Catalysed by S-(hydroxymethyl)glutathione dehydrogenase / alcohol dehydrogenase: YpsIP31758_2473; acetaldehyde dehydrogenase / alcohol dehydrogenase: adhE (YpsIP31758_1963); alcohol dehydrogenase: fucO (YpsIP31758_3758).
- cis-3-Chloro-2-propene-1-ol => cis-3-Chloroallyl aldehyde. cis-3-Chloro-2-propene-1-ol + NAD+ <=> cis-3-Chloroallyl aldehyde + NADH + H+ (R05234, EC 1.1.1.1). Catalysed by S-(hydroxymethyl)glutathione dehydrogenase / alcohol dehydrogenase: YpsIP31758_2473; acetaldehyde dehydrogenase / alcohol dehydrogenase: adhE; alcohol dehydrogenase: fucO.

Compounds on the reference map, across all species:
CO2; Acetyl-CoA; Glyoxylate; Formate; Formaldehyde; Acetaldehyde; Glycolate; Oxalate; 3-Oxopropanoate; CO; Ethylene glycol; Acetylene; Dichloromethane; Ethylene; Ethylene oxide; trans-1,3-Dichloropropene; cis-1,3-Dichloropropene; trans-3-Chloro-2-propene-1-ol; cis-3-Chloro-2-propene-1-ol; trans-3-Chloroallyl aldehyde; trans-3-Chloroacrylic acid; cis-3-Chloroacrylic acid; 1,2-Dichloroethane; 2-Chloroethanol; Chloroacetaldehyde; Chloroacetic acid; Tetrachloroethene; Trichloroethene; trans-1,2-Dichloroethene; cis-1,2-Dichloroethene; Vinyl chloride; Trichloroethanol; TCE epoxide; Dichloroacetate; Trichloroacetate; Chloral; cis-3-Chloroallyl aldehyde; 1,1,1-Trichloroethane; 1,1-Dichloroethane; Chloroethane; Chloroethylene oxide; 2-Hydroxyethyl-CoM; 2-Chloro-2-hydroxyethyl-CoM

Name of this pathway: Chloroalkane and chloroalkene degradation - Yersinia pseudotuberculosis IP 31758 (serotype O:1b)
KEGG pathway ypi00625
Class: Metabolism > Xenobiotics biodegradation and metabolism

Related pathways:
- Pyruvate metabolism; Glyoxylate and dicarboxylate metabolism; Methane metabolism
